Organism: Stutzerimonas stutzeri A1501, genome GCF_000013785.1 (Gammaproteobacteria); 3 of 10 orthologous groups of one pathway present.

- AceF, Pyruvate/2-oxoglutarate dehydrogenase complex, dihydrolipoamide acyltransferase (E2) component (COG0508; EC 2.3.1.12): PST_RS09500 (WP_003285440.1, 408 aa), PST_RS19185 (WP_011914861.1, 554 aa)
  N(6)-[(R)-dihydrolipoyl]-L-lysyl-[protein] + acetyl-CoA = N(6)-[(R)-S(8)-acetyldihydrolipoyl]-L-lysyl-[protein] + CoA
- PorG, Pyruvate:ferredoxin oxidoreductase or related 2-oxoacid:ferredoxin oxidoreductase, gamma subunit (COG1014; EC 1.2.7.1): PST_RS04430 (WP_011912056.1, 1156 aa)
  2 oxidized [2Fe-2S]-[ferredoxin] + pyruvate + CoA = 2 reduced [2Fe-2S]-[ferredoxin] + acetyl-CoA + CO2 + H(+)
- AceE, Pyruvate dehydrogenase complex, dehydrogenase (E1) component (COG2609; EC 1.2.4.1): PST_RS19180 (WP_011914860.1, 881 aa)
  N(6)-[(R)-lipoyl]-L-lysyl-[protein] + pyruvate + H(+) = N(6)-[(R)-S(8)-acetyldihydrolipoyl]-L-lysyl-[protein] + CO2
Not found in this genome: AcoB (COG0022), PorA (COG0674), PorB (COG1013), AcoA (COG1071), PorD (COG1144), PflD (COG1882), PDC1 (COG3961)

Pathway or system: Pyruvate oxidation.
